Phosphatidylethanolamine biosynthesis in Chitiniphilus eburneus

Class: Phospholipid metabolism. Proteins placed by automatic annotation (unreviewed entries).

Sub-pathway: phosphatidylethanolamine from CDP-diacylglycerol
Step 2 of 2: phosphatidylserine decarboxylase (EC 4.1.1.65). Genes: psd (FAZ21_13550, A0A4U0PTG5)
  a 1,2-diacyl-sn-glycero-3-phospho-L-serine + H(+) = a 1,2-diacyl-sn-glycero-3-phosphoethanolamine + CO2 [RHEA:20828]
